Organism: Mus musculus (translated from human by orthology)

Regulation collected from pathway and interaction resources:
Atm (Serine-protein kinase ATM) acts on [this gene product] [SPIKE; PMID 17525332]
Ar (Androgen receptor) regulates transcription of [this gene product] [HTRIdb; PMID 20610535]
Foxp3 (Forkhead box protein P3) regulates transcription of [this gene product] [HTRIdb; PMID 20554955]
Binding partners, no direction known: Tmem30a [HINT, IntAct; PMID 25947375, 31571211]

Target: Atp10a
Identifier: O54827
Protein name: Phospholipid-transporting ATPase VA